Glutamine biosynthesis in Tunicatimonas pelagia NBRC 107804

Genome GCF_030506325.1 (Bacteroidota); 6 of 6 orthologous groups present.

- GdhA, Glutamate dehydrogenase (COG0334; EC 1.4.1.2;EC 1.4.1.4): P0M28_RS11365 (WP_302210020.1, 374 aa), P0M28_RS15800 (WP_302203405.1, 431 aa), P0M28_RS19925 (WP_302204530.1, 469 aa), P0M28_RS21070 (WP_302204889.1, 424 aa)
- GlnA, Glutamine synthetase (COG0174; EC 6.3.1.2): P0M28_RS13345 (WP_302210407.1, 452 aa), P0M28_RS15735 (WP_302203387.1, 337 aa)
- GltB1, Glutamate synthase domain 1 (COG0067; EC 1.4.1.13): P0M28_RS19010 (WP_302204270.1, 1512 aa)
- GltB2, Glutamate synthase domain 2 (COG0069; EC 1.4.1.13): P0M28_RS19010 (WP_302204270.1, 1512 aa)
- GltB3, Glutamate synthase domain 3 (COG0070; EC 1.4.1.13): P0M28_RS19010 (WP_302204270.1, 1512 aa)
- GltD, NADPH-dependent glutamate synthase small chain (COG0493; EC 1.4.1.13): P0M28_RS19015 (WP_302204271.1, 493 aa)
